# Sme2.5_00536.1_g00017.1 targets (part 4 of 6)

Organism: Solanum melongena
Source: PlantRegMap
Method: promoter scan with the factor's binding motif, no further support

Genes with the motif in their promoter, continued:
Sme2.5_02998.1_g00003.1, Sme2.5_03000.1_g00004.1, Sme2.5_03002.1_g00007.1, Sme2.5_03006.1_g00002.1, Sme2.5_03008.1_g00004.1, Sme2.5_03011.1_g00002.1, Sme2.5_03012.1_g00002.1, Sme2.5_03014.1_g00014.1, Sme2.5_03017.1_g00008.1, Sme2.5_03018.1_g00002.1, Sme2.5_03019.1_g00007.1, Sme2.5_03027.1_g00008.1, Sme2.5_03028.1_g00001.1, Sme2.5_03029.1_g00006.1, Sme2.5_03030.1_g00007.1, Sme2.5_03032.1_g00003.1, Sme2.5_03037.1_g00004.1, Sme2.5_03039.1_g00007.1, Sme2.5_03039.1_g00008.1, Sme2.5_03039.1_g00010.1, Sme2.5_03042.1_g00003.1, Sme2.5_03043.1_g00001.1, Sme2.5_03044.1_g00002.1, Sme2.5_03045.1_g00002.1, Sme2.5_03048.1_g00005.1,
Sme2.5_03048.1_g00010.1, Sme2.5_03048.1_g00011.1, Sme2.5_03050.1_g00002.1, Sme2.5_03050.1_g00006.1, Sme2.5_03052.1_g00008.1, Sme2.5_03053.1_g00003.1, Sme2.5_03053.1_g00004.1, Sme2.5_03055.1_g00004.1, Sme2.5_03057.1_g00002.1, Sme2.5_03063.1_g00006.1, Sme2.5_03064.1_g00004.1, Sme2.5_03070.1_g00009.1, Sme2.5_03073.1_g00002.1, Sme2.5_03073.1_g00006.1, Sme2.5_03073.1_g00009.1, Sme2.5_03073.1_g00013.1, Sme2.5_03075.1_g00008.1, Sme2.5_03079.1_g00002.1, Sme2.5_03080.1_g00001.1, Sme2.5_03081.1_g00008.1, Sme2.5_03083.1_g00001.1, Sme2.5_03083.1_g00005.1, Sme2.5_03086.1_g00005.1, Sme2.5_03088.1_g00004.1, Sme2.5_03088.1_g00010.1,
Sme2.5_03089.1_g00010.1, Sme2.5_03095.1_g00001.1, Sme2.5_03100.1_g00006.1, Sme2.5_03101.1_g00003.1, Sme2.5_03101.1_g00008.1, Sme2.5_03102.1_g00005.1, Sme2.5_03104.1_g00004.1, Sme2.5_03104.1_g00005.1, Sme2.5_03105.1_g00004.1, Sme2.5_03110.1_g00007.1, Sme2.5_03113.1_g00005.1, Sme2.5_03113.1_g00006.1, Sme2.5_03117.1_g00004.1, Sme2.5_03122.1_g00008.1, Sme2.5_03124.1_g00002.1, Sme2.5_03125.1_g00003.1, Sme2.5_03125.1_g00005.1, Sme2.5_03126.1_g00004.1, Sme2.5_03126.1_g00012.1, Sme2.5_03129.1_g00002.1, Sme2.5_03129.1_g00005.1, Sme2.5_03129.1_g00007.1, Sme2.5_03130.1_g00006.1, Sme2.5_03132.1_g00001.1, Sme2.5_03134.1_g00001.1,
Sme2.5_03135.1_g00005.1, Sme2.5_03136.1_g00002.1, Sme2.5_03139.1_g00002.1, Sme2.5_03146.1_g00003.1, Sme2.5_03146.1_g00004.1, Sme2.5_03147.1_g00004.1, Sme2.5_03148.1_g00007.1, Sme2.5_03149.1_g00002.1, Sme2.5_03151.1_g00001.1, Sme2.5_03151.1_g00007.1, Sme2.5_03155.1_g00001.1, Sme2.5_03156.1_g00001.1, Sme2.5_03156.1_g00004.1, Sme2.5_03158.1_g00004.1, Sme2.5_03160.1_g00002.1, Sme2.5_03160.1_g00003.1, Sme2.5_03161.1_g00008.1, Sme2.5_03164.1_g00005.1, Sme2.5_03165.1_g00003.1, Sme2.5_03166.1_g00007.1, Sme2.5_03170.1_g00010.1, Sme2.5_03177.1_g00004.1, Sme2.5_03179.1_g00001.1, Sme2.5_03180.1_g00002.1, Sme2.5_03181.1_g00001.1,
Sme2.5_03181.1_g00002.1, Sme2.5_03182.1_g00008.1, Sme2.5_03185.1_g00003.1, Sme2.5_03189.1_g00005.1, Sme2.5_03190.1_g00003.1, Sme2.5_03197.1_g00004.1, Sme2.5_03199.1_g00007.1, Sme2.5_03200.1_g00008.1, Sme2.5_03204.1_g00002.1, Sme2.5_03204.1_g00005.1, Sme2.5_03207.1_g00007.1, Sme2.5_03210.1_g00006.1, Sme2.5_03210.1_g00010.1, Sme2.5_03213.1_g00005.1, Sme2.5_03213.1_g00010.1, Sme2.5_03214.1_g00003.1, Sme2.5_03214.1_g00014.1, Sme2.5_03216.1_g00004.1, Sme2.5_03218.1_g00001.1, Sme2.5_03219.1_g00004.1, Sme2.5_03219.1_g00006.1, Sme2.5_03220.1_g00001.1, Sme2.5_03222.1_g00005.1, Sme2.5_03223.1_g00001.1, Sme2.5_03226.1_g00001.1,
Sme2.5_03226.1_g00007.1, Sme2.5_03226.1_g00008.1, Sme2.5_03228.1_g00001.1, Sme2.5_03230.1_g00008.1, Sme2.5_03231.1_g00004.1, Sme2.5_03231.1_g00006.1, Sme2.5_03231.1_g00007.1, Sme2.5_03231.1_g00009.1, Sme2.5_03234.1_g00007.1, Sme2.5_03237.1_g00002.1, Sme2.5_03239.1_g00006.1, Sme2.5_03240.1_g00002.1, Sme2.5_03242.1_g00004.1, Sme2.5_03242.1_g00007.1, Sme2.5_03242.1_g00011.1, Sme2.5_03242.1_g00012.1, Sme2.5_03244.1_g00007.1, Sme2.5_03250.1_g00001.1, Sme2.5_03252.1_g00009.1, Sme2.5_03253.1_g00002.1, Sme2.5_03255.1_g00003.1, Sme2.5_03258.1_g00004.1, Sme2.5_03260.1_g00005.1, Sme2.5_03263.1_g00002.1, Sme2.5_03267.1_g00003.1,
Sme2.5_03271.1_g00001.1, Sme2.5_03274.1_g00002.1, Sme2.5_03274.1_g00005.1, Sme2.5_03274.1_g00009.1, Sme2.5_03274.1_g00010.1, Sme2.5_03284.1_g00003.1, Sme2.5_03285.1_g00006.1, Sme2.5_03288.1_g00003.1, Sme2.5_03289.1_g00004.1, Sme2.5_03290.1_g00001.1, Sme2.5_03290.1_g00002.1, Sme2.5_03291.1_g00002.1, Sme2.5_03291.1_g00004.1, Sme2.5_03293.1_g00007.1, Sme2.5_03294.1_g00005.1, Sme2.5_03294.1_g00008.1, Sme2.5_03296.1_g00003.1, Sme2.5_03296.1_g00007.1, Sme2.5_03297.1_g00004.1, Sme2.5_03297.1_g00005.1, Sme2.5_03301.1_g00001.1, Sme2.5_03301.1_g00003.1, Sme2.5_03303.1_g00004.1, Sme2.5_03305.1_g00002.1, Sme2.5_03308.1_g00002.1,
Sme2.5_03308.1_g00003.1, Sme2.5_03309.1_g00002.1, Sme2.5_03313.1_g00004.1, Sme2.5_03322.1_g00003.1, Sme2.5_03326.1_g00002.1, Sme2.5_03328.1_g00009.1, Sme2.5_03333.1_g00003.1, Sme2.5_03336.1_g00002.1, Sme2.5_03336.1_g00006.1, Sme2.5_03336.1_g00010.1, Sme2.5_03337.1_g00003.1, Sme2.5_03338.1_g00001.1, Sme2.5_03341.1_g00009.1, Sme2.5_03342.1_g00004.1, Sme2.5_03343.1_g00002.1, Sme2.5_03352.1_g00006.1, Sme2.5_03352.1_g00007.1, Sme2.5_03354.1_g00005.1, Sme2.5_03359.1_g00006.1, Sme2.5_03361.1_g00001.1, Sme2.5_03364.1_g00001.1, Sme2.5_03364.1_g00002.1, Sme2.5_03371.1_g00007.1, Sme2.5_03373.1_g00003.1, Sme2.5_03373.1_g00007.1,
Sme2.5_03374.1_g00003.1, Sme2.5_03374.1_g00004.1, Sme2.5_03375.1_g00001.1, Sme2.5_03380.1_g00007.1, Sme2.5_03381.1_g00003.1, Sme2.5_03381.1_g00004.1, Sme2.5_03382.1_g00002.1, Sme2.5_03388.1_g00002.1, Sme2.5_03388.1_g00006.1, Sme2.5_03389.1_g00007.1, Sme2.5_03391.1_g00007.1, Sme2.5_03391.1_g00008.1, Sme2.5_03391.1_g00010.1, Sme2.5_03392.1_g00001.1, Sme2.5_03401.1_g00002.1, Sme2.5_03403.1_g00005.1, Sme2.5_03405.1_g00006.1, Sme2.5_03408.1_g00003.1, Sme2.5_03409.1_g00006.1, Sme2.5_03416.1_g00004.1, Sme2.5_03416.1_g00006.1, Sme2.5_03420.1_g00007.1, Sme2.5_03420.1_g00008.1, Sme2.5_03422.1_g00001.1, Sme2.5_03424.1_g00001.1,
Sme2.5_03425.1_g00004.1, Sme2.5_03425.1_g00013.1, Sme2.5_03428.1_g00001.1, Sme2.5_03430.1_g00002.1, Sme2.5_03433.1_g00004.1, Sme2.5_03436.1_g00001.1, Sme2.5_03436.1_g00008.1, Sme2.5_03436.1_g00009.1, Sme2.5_03438.1_g00004.1, Sme2.5_03441.1_g00001.1, Sme2.5_03441.1_g00007.1, Sme2.5_03446.1_g00003.1, Sme2.5_03449.1_g00008.1, Sme2.5_03453.1_g00001.1, Sme2.5_03454.1_g00002.1, Sme2.5_03456.1_g00002.1, Sme2.5_03457.1_g00003.1, Sme2.5_03460.1_g00003.1, Sme2.5_03463.1_g00001.1, Sme2.5_03473.1_g00006.1, Sme2.5_03475.1_g00006.1, Sme2.5_03475.1_g00007.1, Sme2.5_03475.1_g00009.1, Sme2.5_03476.1_g00001.1, Sme2.5_03476.1_g00002.1,
Sme2.5_03476.1_g00004.1, Sme2.5_03477.1_g00001.1, Sme2.5_03477.1_g00002.1, Sme2.5_03478.1_g00004.1, Sme2.5_03479.1_g00005.1, Sme2.5_03482.1_g00001.1, Sme2.5_03482.1_g00005.1, Sme2.5_03483.1_g00005.1, Sme2.5_03484.1_g00004.1, Sme2.5_03484.1_g00005.1, Sme2.5_03486.1_g00005.1, Sme2.5_03487.1_g00002.1, Sme2.5_03489.1_g00003.1, Sme2.5_03491.1_g00005.1, Sme2.5_03495.1_g00003.1, Sme2.5_03498.1_g00003.1, Sme2.5_03498.1_g00004.1, Sme2.5_03498.1_g00005.1, Sme2.5_03500.1_g00004.1, Sme2.5_03503.1_g00004.1, Sme2.5_03504.1_g00004.1, Sme2.5_03504.1_g00008.1, Sme2.5_03507.1_g00010.1, Sme2.5_03511.1_g00005.1, Sme2.5_03511.1_g00006.1,
Sme2.5_03517.1_g00002.1, Sme2.5_03519.1_g00008.1, Sme2.5_03521.1_g00004.1, Sme2.5_03521.1_g00006.1, Sme2.5_03522.1_g00002.1, Sme2.5_03522.1_g00003.1, Sme2.5_03527.1_g00001.1, Sme2.5_03528.1_g00004.1, Sme2.5_03529.1_g00008.1, Sme2.5_03533.1_g00001.1, Sme2.5_03533.1_g00003.1, Sme2.5_03534.1_g00007.1, Sme2.5_03537.1_g00008.1, Sme2.5_03537.1_g00010.1, Sme2.5_03539.1_g00005.1, Sme2.5_03543.1_g00001.1, Sme2.5_03543.1_g00007.1, Sme2.5_03544.1_g00007.1, Sme2.5_03545.1_g00001.1, Sme2.5_03545.1_g00003.1, Sme2.5_03546.1_g00008.1, Sme2.5_03549.1_g00008.1, Sme2.5_03550.1_g00001.1, Sme2.5_03551.1_g00002.1, Sme2.5_03551.1_g00004.1,
Sme2.5_03551.1_g00006.1, Sme2.5_03552.1_g00001.1, Sme2.5_03552.1_g00004.1, Sme2.5_03554.1_g00005.1, Sme2.5_03554.1_g00008.1, Sme2.5_03555.1_g00001.1, Sme2.5_03555.1_g00005.1, Sme2.5_03556.1_g00002.1, Sme2.5_03556.1_g00005.1, Sme2.5_03561.1_g00005.1, Sme2.5_03561.1_g00007.1, Sme2.5_03563.1_g00002.1, Sme2.5_03564.1_g00003.1, Sme2.5_03565.1_g00005.1, Sme2.5_03566.1_g00002.1, Sme2.5_03568.1_g00005.1, Sme2.5_03568.1_g00008.1, Sme2.5_03570.1_g00002.1, Sme2.5_03575.1_g00002.1, Sme2.5_03579.1_g00002.1, Sme2.5_03581.1_g00006.1, Sme2.5_03581.1_g00007.1, Sme2.5_03582.1_g00003.1, Sme2.5_03584.1_g00001.1, Sme2.5_03588.1_g00003.1,
Sme2.5_03590.1_g00007.1, Sme2.5_03590.1_g00008.1, Sme2.5_03593.1_g00006.1, Sme2.5_03595.1_g00004.1, Sme2.5_03595.1_g00006.1, Sme2.5_03596.1_g00003.1, Sme2.5_03598.1_g00001.1, Sme2.5_03598.1_g00003.1, Sme2.5_03599.1_g00006.1, Sme2.5_03602.1_g00002.1, Sme2.5_03602.1_g00004.1, Sme2.5_03604.1_g00006.1, Sme2.5_03615.1_g00001.1, Sme2.5_03615.1_g00008.1, Sme2.5_03616.1_g00007.1, Sme2.5_03617.1_g00002.1, Sme2.5_03617.1_g00003.1, Sme2.5_03619.1_g00003.1, Sme2.5_03621.1_g00006.1, Sme2.5_03623.1_g00005.1, Sme2.5_03623.1_g00008.1, Sme2.5_03623.1_g00010.1, Sme2.5_03628.1_g00003.1, Sme2.5_03628.1_g00005.1, Sme2.5_03630.1_g00001.1,
Sme2.5_03632.1_g00002.1, Sme2.5_03632.1_g00004.1, Sme2.5_03634.1_g00004.1, Sme2.5_03637.1_g00010.1, Sme2.5_03637.1_g00012.1, Sme2.5_03639.1_g00002.1, Sme2.5_03640.1_g00002.1, Sme2.5_03640.1_g00003.1, Sme2.5_03644.1_g00001.1, Sme2.5_03649.1_g00002.1, Sme2.5_03649.1_g00005.1, Sme2.5_03660.1_g00003.1, Sme2.5_03663.1_g00004.1, Sme2.5_03663.1_g00007.1, Sme2.5_03666.1_g00004.1, Sme2.5_03667.1_g00004.1, Sme2.5_03668.1_g00001.1, Sme2.5_03668.1_g00003.1, Sme2.5_03668.1_g00004.1, Sme2.5_03669.1_g00004.1, Sme2.5_03669.1_g00005.1, Sme2.5_03673.1_g00002.1, Sme2.5_03673.1_g00008.1, Sme2.5_03676.1_g00005.1, Sme2.5_03678.1_g00009.1,
Sme2.5_03681.1_g00001.1, Sme2.5_03681.1_g00002.1, Sme2.5_03681.1_g00003.1, Sme2.5_03681.1_g00005.1, Sme2.5_03682.1_g00001.1, Sme2.5_03682.1_g00002.1, Sme2.5_03682.1_g00003.1, Sme2.5_03682.1_g00009.1, Sme2.5_03682.1_g00010.1, Sme2.5_03686.1_g00005.1, Sme2.5_03686.1_g00007.1, Sme2.5_03687.1_g00003.1, Sme2.5_03687.1_g00007.1, Sme2.5_03692.1_g00002.1, Sme2.5_03695.1_g00001.1, Sme2.5_03702.1_g00001.1, Sme2.5_03702.1_g00002.1, Sme2.5_03702.1_g00004.1, Sme2.5_03705.1_g00005.1, Sme2.5_03706.1_g00006.1, Sme2.5_03710.1_g00006.1, Sme2.5_03712.1_g00001.1, Sme2.5_03712.1_g00002.1, Sme2.5_03712.1_g00006.1, Sme2.5_03714.1_g00001.1,
Sme2.5_03714.1_g00003.1, Sme2.5_03714.1_g00005.1, Sme2.5_03715.1_g00003.1, Sme2.5_03715.1_g00004.1, Sme2.5_03716.1_g00004.1, Sme2.5_03718.1_g00001.1, Sme2.5_03718.1_g00002.1, Sme2.5_03719.1_g00002.1, Sme2.5_03719.1_g00003.1, Sme2.5_03721.1_g00005.1, Sme2.5_03723.1_g00004.1, Sme2.5_03726.1_g00006.1, Sme2.5_03729.1_g00002.1, Sme2.5_03730.1_g00002.1, Sme2.5_03730.1_g00003.1, Sme2.5_03730.1_g00006.1, Sme2.5_03732.1_g00003.1, Sme2.5_03732.1_g00009.1, Sme2.5_03738.1_g00001.1, Sme2.5_03742.1_g00001.1, Sme2.5_03744.1_g00001.1, Sme2.5_03752.1_g00001.1, Sme2.5_03752.1_g00002.1, Sme2.5_03753.1_g00003.1, Sme2.5_03755.1_g00005.1,
Sme2.5_03758.1_g00001.1, Sme2.5_03759.1_g00006.1, Sme2.5_03766.1_g00005.1, Sme2.5_03768.1_g00001.1, Sme2.5_03771.1_g00006.1, Sme2.5_03774.1_g00001.1, Sme2.5_03774.1_g00002.1, Sme2.5_03774.1_g00003.1, Sme2.5_03775.1_g00002.1, Sme2.5_03779.1_g00004.1, Sme2.5_03781.1_g00001.1, Sme2.5_03783.1_g00003.1, Sme2.5_03788.1_g00003.1, Sme2.5_03789.1_g00001.1, Sme2.5_03789.1_g00003.1, Sme2.5_03790.1_g00001.1, Sme2.5_03790.1_g00003.1, Sme2.5_03790.1_g00004.1, Sme2.5_03791.1_g00002.1, Sme2.5_03792.1_g00003.1, Sme2.5_03792.1_g00005.1, Sme2.5_03794.1_g00002.1, Sme2.5_03794.1_g00003.1, Sme2.5_03794.1_g00005.1, Sme2.5_03795.1_g00003.1,
Sme2.5_03796.1_g00003.1, Sme2.5_03797.1_g00004.1, Sme2.5_03807.1_g00008.1, Sme2.5_03809.1_g00004.1, Sme2.5_03814.1_g00002.1, Sme2.5_03817.1_g00002.1, Sme2.5_03817.1_g00006.1, Sme2.5_03818.1_g00001.1, Sme2.5_03818.1_g00002.1, Sme2.5_03818.1_g00003.1, Sme2.5_03822.1_g00004.1, Sme2.5_03822.1_g00005.1, Sme2.5_03824.1_g00001.1, Sme2.5_03829.1_g00009.1, Sme2.5_03832.1_g00002.1, Sme2.5_03836.1_g00002.1, Sme2.5_03837.1_g00005.1, Sme2.5_03842.1_g00002.1, Sme2.5_03843.1_g00003.1, Sme2.5_03845.1_g00002.1, Sme2.5_03848.1_g00004.1, Sme2.5_03849.1_g00002.1, Sme2.5_03849.1_g00003.1, Sme2.5_03852.1_g00001.1, Sme2.5_03852.1_g00004.1,
Sme2.5_03854.1_g00006.1, Sme2.5_03861.1_g00005.1, Sme2.5_03865.1_g00001.1, Sme2.5_03867.1_g00005.1, Sme2.5_03868.1_g00005.1, Sme2.5_03872.1_g00005.1, Sme2.5_03873.1_g00007.1, Sme2.5_03874.1_g00006.1, Sme2.5_03876.1_g00001.1, Sme2.5_03876.1_g00002.1, Sme2.5_03877.1_g00007.1, Sme2.5_03878.1_g00001.1, Sme2.5_03880.1_g00004.1, Sme2.5_03882.1_g00002.1, Sme2.5_03883.1_g00002.1, Sme2.5_03884.1_g00002.1, Sme2.5_03884.1_g00004.1, Sme2.5_03887.1_g00005.1, Sme2.5_03891.1_g00002.1, Sme2.5_03891.1_g00003.1, Sme2.5_03898.1_g00006.1, Sme2.5_03906.1_g00003.1, Sme2.5_03911.1_g00005.1, Sme2.5_03915.1_g00004.1, Sme2.5_03915.1_g00006.1,
Sme2.5_03918.1_g00004.1, Sme2.5_03920.1_g00004.1, Sme2.5_03921.1_g00004.1, Sme2.5_03921.1_g00005.1, Sme2.5_03922.1_g00005.1, Sme2.5_03924.1_g00001.1, Sme2.5_03928.1_g00001.1, Sme2.5_03928.1_g00004.1, Sme2.5_03930.1_g00004.1, Sme2.5_03933.1_g00003.1, Sme2.5_03938.1_g00002.1, Sme2.5_03944.1_g00002.1, Sme2.5_03944.1_g00005.1, Sme2.5_03944.1_g00006.1, Sme2.5_03945.1_g00010.1, Sme2.5_03951.1_g00002.1, Sme2.5_03953.1_g00007.1, Sme2.5_03958.1_g00001.1, Sme2.5_03959.1_g00004.1, Sme2.5_03964.1_g00004.1, Sme2.5_03969.1_g00003.1, Sme2.5_03969.1_g00004.1, Sme2.5_03970.1_g00008.1, Sme2.5_03975.1_g00002.1, Sme2.5_03980.1_g00002.1,
Sme2.5_03981.1_g00005.1, Sme2.5_03982.1_g00005.1, Sme2.5_03983.1_g00004.1, Sme2.5_03983.1_g00005.1, Sme2.5_03989.1_g00007.1, Sme2.5_03990.1_g00002.1, Sme2.5_03994.1_g00004.1, Sme2.5_03997.1_g00002.1, Sme2.5_03997.1_g00006.1, Sme2.5_03999.1_g00001.1, Sme2.5_03999.1_g00002.1, Sme2.5_04001.1_g00004.1, Sme2.5_04001.1_g00005.1, Sme2.5_04005.1_g00006.1, Sme2.5_04008.1_g00004.1, Sme2.5_04012.1_g00005.1, Sme2.5_04013.1_g00002.1, Sme2.5_04014.1_g00002.1, Sme2.5_04014.1_g00004.1, Sme2.5_04015.1_g00002.1, Sme2.5_04017.1_g00002.1, Sme2.5_04017.1_g00006.1, Sme2.5_04018.1_g00004.1, Sme2.5_04022.1_g00004.1, Sme2.5_04022.1_g00006.1,
Sme2.5_04024.1_g00003.1, Sme2.5_04025.1_g00002.1, Sme2.5_04026.1_g00004.1, Sme2.5_04026.1_g00005.1, Sme2.5_04029.1_g00006.1, Sme2.5_04031.1_g00006.1, Sme2.5_04037.1_g00003.1, Sme2.5_04037.1_g00006.1, Sme2.5_04043.1_g00006.1, Sme2.5_04044.1_g00001.1, Sme2.5_04044.1_g00004.1, Sme2.5_04044.1_g00006.1, Sme2.5_04051.1_g00002.1, Sme2.5_04052.1_g00006.1, Sme2.5_04061.1_g00005.1, Sme2.5_04062.1_g00003.1, Sme2.5_04064.1_g00002.1, Sme2.5_04067.1_g00002.1, Sme2.5_04069.1_g00001.1, Sme2.5_04069.1_g00006.1, Sme2.5_04071.1_g00002.1, Sme2.5_04071.1_g00007.1, Sme2.5_04074.1_g00001.1, Sme2.5_04077.1_g00001.1, Sme2.5_04077.1_g00002.1,
Sme2.5_04079.1_g00004.1, Sme2.5_04079.1_g00006.1, Sme2.5_04079.1_g00008.1, Sme2.5_04080.1_g00005.1, Sme2.5_04081.1_g00003.1, Sme2.5_04086.1_g00004.1, Sme2.5_04088.1_g00002.1, Sme2.5_04088.1_g00004.1, Sme2.5_04089.1_g00004.1, Sme2.5_04089.1_g00006.1, Sme2.5_04090.1_g00002.1, Sme2.5_04094.1_g00004.1, Sme2.5_04097.1_g00004.1, Sme2.5_04098.1_g00007.1, Sme2.5_04099.1_g00005.1, Sme2.5_04102.1_g00014.1, Sme2.5_04102.1_g00015.1, Sme2.5_04102.1_g00019.1, Sme2.5_04104.1_g00007.1, Sme2.5_04106.1_g00005.1, Sme2.5_04106.1_g00007.1, Sme2.5_04107.1_g00002.1, Sme2.5_04108.1_g00004.1, Sme2.5_04109.1_g00002.1, Sme2.5_04111.1_g00002.1,
Sme2.5_04111.1_g00004.1, Sme2.5_04113.1_g00005.1, Sme2.5_04113.1_g00008.1, Sme2.5_04116.1_g00005.1, Sme2.5_04123.1_g00003.1, Sme2.5_04129.1_g00004.1, Sme2.5_04136.1_g00002.1, Sme2.5_04136.1_g00003.1, Sme2.5_04138.1_g00005.1, Sme2.5_04141.1_g00001.1, Sme2.5_04143.1_g00001.1, Sme2.5_04143.1_g00006.1, Sme2.5_04145.1_g00003.1, Sme2.5_04145.1_g00004.1, Sme2.5_04148.1_g00001.1, Sme2.5_04149.1_g00001.1, Sme2.5_04149.1_g00003.1, Sme2.5_04153.1_g00002.1, Sme2.5_04156.1_g00005.1, Sme2.5_04157.1_g00001.1, Sme2.5_04157.1_g00003.1, Sme2.5_04157.1_g00006.1, Sme2.5_04157.1_g00007.1, Sme2.5_04162.1_g00004.1, Sme2.5_04165.1_g00001.1,
Sme2.5_04165.1_g00002.1, Sme2.5_04165.1_g00003.1, Sme2.5_04166.1_g00003.1, Sme2.5_04167.1_g00004.1, Sme2.5_04169.1_g00002.1, Sme2.5_04169.1_g00003.1, Sme2.5_04174.1_g00006.1, Sme2.5_04177.1_g00002.1, Sme2.5_04178.1_g00002.1, Sme2.5_04180.1_g00004.1, Sme2.5_04185.1_g00003.1, Sme2.5_04185.1_g00005.1, Sme2.5_04187.1_g00001.1, Sme2.5_04187.1_g00003.1, Sme2.5_04188.1_g00004.1, Sme2.5_04190.1_g00004.1, Sme2.5_04190.1_g00006.1, Sme2.5_04192.1_g00002.1, Sme2.5_04195.1_g00003.1, Sme2.5_04197.1_g00004.1, Sme2.5_04200.1_g00005.1, Sme2.5_04205.1_g00004.1, Sme2.5_04205.1_g00006.1, Sme2.5_04208.1_g00001.1, Sme2.5_04208.1_g00010.1,
Sme2.5_04211.1_g00005.1, Sme2.5_04212.1_g00001.1, Sme2.5_04213.1_g00003.1, Sme2.5_04215.1_g00003.1, Sme2.5_04220.1_g00003.1, Sme2.5_04221.1_g00010.1, Sme2.5_04224.1_g00003.1, Sme2.5_04224.1_g00009.1, Sme2.5_04231.1_g00001.1, Sme2.5_04232.1_g00002.1, Sme2.5_04233.1_g00002.1, Sme2.5_04234.1_g00002.1, Sme2.5_04235.1_g00003.1, Sme2.5_04237.1_g00006.1, Sme2.5_04239.1_g00005.1, Sme2.5_04244.1_g00005.1, Sme2.5_04246.1_g00004.1, Sme2.5_04249.1_g00005.1, Sme2.5_04268.1_g00002.1, Sme2.5_04272.1_g00005.1, Sme2.5_04275.1_g00003.1, Sme2.5_04275.1_g00005.1, Sme2.5_04278.1_g00007.1, Sme2.5_04282.1_g00003.1, Sme2.5_04285.1_g00002.1,
Sme2.5_04287.1_g00008.1, Sme2.5_04288.1_g00001.1, Sme2.5_04290.1_g00002.1, Sme2.5_04291.1_g00001.1, Sme2.5_04291.1_g00002.1, Sme2.5_04292.1_g00004.1, Sme2.5_04295.1_g00008.1, Sme2.5_04295.1_g00012.1, Sme2.5_04301.1_g00004.1, Sme2.5_04303.1_g00002.1, Sme2.5_04303.1_g00003.1, Sme2.5_04307.1_g00008.1, Sme2.5_04308.1_g00003.1, Sme2.5_04308.1_g00004.1, Sme2.5_04308.1_g00005.1, Sme2.5_04309.1_g00001.1, Sme2.5_04309.1_g00004.1, Sme2.5_04311.1_g00006.1, Sme2.5_04312.1_g00001.1, Sme2.5_04312.1_g00002.1, Sme2.5_04319.1_g00003.1, Sme2.5_04319.1_g00004.1, Sme2.5_04323.1_g00006.1, Sme2.5_04323.1_g00008.1, Sme2.5_04324.1_g00003.1,
Sme2.5_04325.1_g00004.1, Sme2.5_04329.1_g00001.1, Sme2.5_04329.1_g00003.1, Sme2.5_04329.1_g00004.1, Sme2.5_04332.1_g00004.1, Sme2.5_04332.1_g00007.1, Sme2.5_04335.1_g00006.1, Sme2.5_04340.1_g00004.1, Sme2.5_04350.1_g00001.1, Sme2.5_04354.1_g00002.1, Sme2.5_04354.1_g00004.1, Sme2.5_04356.1_g00006.1, Sme2.5_04357.1_g00002.1, Sme2.5_04358.1_g00004.1, Sme2.5_04358.1_g00005.1, Sme2.5_04363.1_g00004.1, Sme2.5_04364.1_g00005.1, Sme2.5_04365.1_g00001.1, Sme2.5_04365.1_g00003.1, Sme2.5_04366.1_g00001.1, Sme2.5_04368.1_g00003.1, Sme2.5_04368.1_g00004.1, Sme2.5_04368.1_g00006.1, Sme2.5_04370.1_g00005.1, Sme2.5_04370.1_g00006.1,
Sme2.5_04370.1_g00007.1, Sme2.5_04375.1_g00011.1, Sme2.5_04375.1_g00012.1, Sme2.5_04384.1_g00003.1, Sme2.5_04387.1_g00002.1, Sme2.5_04387.1_g00009.1, Sme2.5_04389.1_g00003.1, Sme2.5_04391.1_g00001.1, Sme2.5_04391.1_g00003.1, Sme2.5_04394.1_g00001.1, Sme2.5_04394.1_g00004.1, Sme2.5_04394.1_g00005.1, Sme2.5_04394.1_g00006.1, Sme2.5_04396.1_g00005.1, Sme2.5_04398.1_g00002.1, Sme2.5_04398.1_g00004.1, Sme2.5_04401.1_g00002.1, Sme2.5_04404.1_g00011.1, Sme2.5_04405.1_g00005.1, Sme2.5_04405.1_g00006.1, Sme2.5_04410.1_g00001.1, Sme2.5_04410.1_g00005.1, Sme2.5_04411.1_g00002.1, Sme2.5_04411.1_g00004.1, Sme2.5_04411.1_g00005.1,
Sme2.5_04412.1_g00002.1, Sme2.5_04413.1_g00009.1, Sme2.5_04416.1_g00001.1, Sme2.5_04422.1_g00002.1, Sme2.5_04424.1_g00003.1, Sme2.5_04424.1_g00004.1, Sme2.5_04427.1_g00005.1, Sme2.5_04433.1_g00001.1, Sme2.5_04436.1_g00002.1, Sme2.5_04441.1_g00003.1, Sme2.5_04441.1_g00004.1, Sme2.5_04444.1_g00003.1, Sme2.5_04446.1_g00002.1, Sme2.5_04447.1_g00001.1, Sme2.5_04448.1_g00004.1, Sme2.5_04450.1_g00003.1, Sme2.5_04452.1_g00003.1, Sme2.5_04453.1_g00004.1, Sme2.5_04456.1_g00002.1, Sme2.5_04457.1_g00004.1, Sme2.5_04458.1_g00003.1, Sme2.5_04458.1_g00006.1, Sme2.5_04459.1_g00005.1, Sme2.5_04462.1_g00003.1, Sme2.5_04464.1_g00006.1,
Sme2.5_04468.1_g00002.1, Sme2.5_04469.1_g00001.1, Sme2.5_04471.1_g00005.1, Sme2.5_04476.1_g00004.1, Sme2.5_04477.1_g00006.1, Sme2.5_04477.1_g00007.1, Sme2.5_04478.1_g00005.1, Sme2.5_04479.1_g00002.1, Sme2.5_04484.1_g00003.1, Sme2.5_04488.1_g00004.1, Sme2.5_04490.1_g00004.1, Sme2.5_04495.1_g00004.1, Sme2.5_04502.1_g00002.1, Sme2.5_04506.1_g00005.1, Sme2.5_04506.1_g00007.1, Sme2.5_04508.1_g00004.1, Sme2.5_04509.1_g00003.1, Sme2.5_04511.1_g00003.1, Sme2.5_04514.1_g00004.1, Sme2.5_04516.1_g00001.1, Sme2.5_04521.1_g00001.1, Sme2.5_04525.1_g00005.1, Sme2.5_04525.1_g00006.1, Sme2.5_04525.1_g00009.1, Sme2.5_04533.1_g00001.1,
Sme2.5_04534.1_g00005.1, Sme2.5_04537.1_g00003.1, Sme2.5_04540.1_g00004.1, Sme2.5_04542.1_g00001.1, Sme2.5_04548.1_g00001.1, Sme2.5_04549.1_g00003.1, Sme2.5_04550.1_g00005.1, Sme2.5_04552.1_g00005.1, Sme2.5_04555.1_g00005.1, Sme2.5_04556.1_g00012.1, Sme2.5_04557.1_g00002.1, Sme2.5_04561.1_g00001.1, Sme2.5_04561.1_g00003.1, Sme2.5_04562.1_g00005.1, Sme2.5_04565.1_g00003.1, Sme2.5_04567.1_g00001.1, Sme2.5_04567.1_g00003.1, Sme2.5_04567.1_g00006.1, Sme2.5_04568.1_g00001.1, Sme2.5_04572.1_g00002.1, Sme2.5_04572.1_g00006.1, Sme2.5_04576.1_g00006.1, Sme2.5_04577.1_g00002.1, Sme2.5_04578.1_g00003.1, Sme2.5_04578.1_g00005.1,
Sme2.5_04581.1_g00002.1, Sme2.5_04581.1_g00006.1, Sme2.5_04592.1_g00005.1, Sme2.5_04592.1_g00006.1, Sme2.5_04599.1_g00002.1, Sme2.5_04603.1_g00003.1, Sme2.5_04606.1_g00003.1, Sme2.5_04606.1_g00004.1, Sme2.5_04609.1_g00001.1, Sme2.5_04610.1_g00003.1, Sme2.5_04611.1_g00005.1, Sme2.5_04616.1_g00002.1, Sme2.5_04617.1_g00001.1, Sme2.5_04619.1_g00003.1, Sme2.5_04620.1_g00006.1, Sme2.5_04628.1_g00001.1, Sme2.5_04628.1_g00002.1, Sme2.5_04636.1_g00002.1, Sme2.5_04637.1_g00004.1, Sme2.5_04638.1_g00004.1, Sme2.5_04644.1_g00003.1, Sme2.5_04649.1_g00004.1, Sme2.5_04650.1_g00003.1, Sme2.5_04650.1_g00005.1, Sme2.5_04651.1_g00004.1,
Sme2.5_04656.1_g00003.1, Sme2.5_04657.1_g00002.1, Sme2.5_04662.1_g00002.1, Sme2.5_04663.1_g00001.1, Sme2.5_04663.1_g00002.1, Sme2.5_04663.1_g00005.1, Sme2.5_04671.1_g00002.1, Sme2.5_04671.1_g00007.1, Sme2.5_04673.1_g00002.1, Sme2.5_04674.1_g00001.1, Sme2.5_04675.1_g00002.1, Sme2.5_04681.1_g00001.1, Sme2.5_04686.1_g00002.1, Sme2.5_04686.1_g00003.1, Sme2.5_04689.1_g00002.1, Sme2.5_04691.1_g00001.1, Sme2.5_04692.1_g00001.1, Sme2.5_04698.1_g00003.1, Sme2.5_04706.1_g00002.1, Sme2.5_04709.1_g00008.1, Sme2.5_04712.1_g00004.1, Sme2.5_04714.1_g00006.1, Sme2.5_04716.1_g00004.1, Sme2.5_04720.1_g00003.1, Sme2.5_04720.1_g00004.1,
Sme2.5_04725.1_g00001.1, Sme2.5_04732.1_g00002.1, Sme2.5_04732.1_g00003.1, Sme2.5_04733.1_g00002.1, Sme2.5_04733.1_g00004.1, Sme2.5_04733.1_g00006.1, Sme2.5_04735.1_g00005.1, Sme2.5_04738.1_g00005.1, Sme2.5_04739.1_g00004.1, Sme2.5_04742.1_g00001.1, Sme2.5_04742.1_g00007.1, Sme2.5_04743.1_g00005.1, Sme2.5_04747.1_g00002.1, Sme2.5_04749.1_g00004.1, Sme2.5_04749.1_g00005.1, Sme2.5_04749.1_g00006.1, Sme2.5_04750.1_g00002.1, Sme2.5_04750.1_g00003.1, Sme2.5_04750.1_g00004.1, Sme2.5_04750.1_g00007.1, Sme2.5_04751.1_g00001.1, Sme2.5_04752.1_g00001.1, Sme2.5_04752.1_g00003.1, Sme2.5_04754.1_g00002.1, Sme2.5_04756.1_g00004.1,
Sme2.5_04760.1_g00002.1, Sme2.5_04764.1_g00003.1, Sme2.5_04766.1_g00003.1, Sme2.5_04767.1_g00005.1, Sme2.5_04768.1_g00001.1, Sme2.5_04771.1_g00009.1, Sme2.5_04772.1_g00002.1, Sme2.5_04772.1_g00003.1, Sme2.5_04773.1_g00005.1, Sme2.5_04773.1_g00006.1, Sme2.5_04773.1_g00007.1, Sme2.5_04776.1_g00004.1, Sme2.5_04776.1_g00005.1, Sme2.5_04776.1_g00006.1, Sme2.5_04776.1_g00007.1, Sme2.5_04777.1_g00005.1, Sme2.5_04780.1_g00005.1, Sme2.5_04783.1_g00003.1, Sme2.5_04789.1_g00001.1, Sme2.5_04791.1_g00006.1, Sme2.5_04792.1_g00003.1, Sme2.5_04793.1_g00007.1, Sme2.5_04794.1_g00008.1, Sme2.5_04797.1_g00004.1, Sme2.5_04799.1_g00001.1,
Sme2.5_04799.1_g00003.1, Sme2.5_04806.1_g00001.1, Sme2.5_04810.1_g00005.1, Sme2.5_04812.1_g00002.1, Sme2.5_04813.1_g00002.1, Sme2.5_04814.1_g00004.1, Sme2.5_04816.1_g00002.1, Sme2.5_04816.1_g00007.1, Sme2.5_04816.1_g00009.1, Sme2.5_04816.1_g00012.1, Sme2.5_04818.1_g00004.1, Sme2.5_04836.1_g00001.1, Sme2.5_04836.1_g00002.1, Sme2.5_04839.1_g00003.1, Sme2.5_04839.1_g00004.1, Sme2.5_04843.1_g00001.1, Sme2.5_04843.1_g00007.1, Sme2.5_04843.1_g00008.1, Sme2.5_04844.1_g00001.1, Sme2.5_04852.1_g00002.1, Sme2.5_04853.1_g00006.1, Sme2.5_04861.1_g00003.1, Sme2.5_04865.1_g00003.1, Sme2.5_04865.1_g00005.1, Sme2.5_04868.1_g00003.1,
Sme2.5_04868.1_g00004.1, Sme2.5_04871.1_g00005.1, Sme2.5_04873.1_g00001.1, Sme2.5_04878.1_g00003.1, Sme2.5_04882.1_g00003.1, Sme2.5_04887.1_g00001.1, Sme2.5_04888.1_g00001.1, Sme2.5_04890.1_g00003.1, Sme2.5_04897.1_g00001.1, Sme2.5_04898.1_g00001.1, Sme2.5_04898.1_g00002.1, Sme2.5_04900.1_g00002.1, Sme2.5_04900.1_g00003.1, Sme2.5_04900.1_g00005.1, Sme2.5_04901.1_g00004.1, Sme2.5_04901.1_g00005.1, Sme2.5_04902.1_g00003.1, Sme2.5_04905.1_g00006.1, Sme2.5_04906.1_g00008.1, Sme2.5_04911.1_g00003.1, Sme2.5_04919.1_g00007.1, Sme2.5_04921.1_g00004.1, Sme2.5_04927.1_g00003.1, Sme2.5_04930.1_g00006.1, Sme2.5_04931.1_g00003.1,
Sme2.5_04938.1_g00001.1, Sme2.5_04939.1_g00002.1, Sme2.5_04939.1_g00003.1, Sme2.5_04946.1_g00002.1, Sme2.5_04952.1_g00002.1, Sme2.5_04954.1_g00003.1, Sme2.5_04958.1_g00004.1, Sme2.5_04959.1_g00004.1, Sme2.5_04960.1_g00005.1, Sme2.5_04961.1_g00003.1, Sme2.5_04962.1_g00003.1, Sme2.5_04963.1_g00004.1, Sme2.5_04964.1_g00006.1, Sme2.5_04965.1_g00005.1, Sme2.5_04972.1_g00002.1, Sme2.5_04974.1_g00005.1, Sme2.5_04978.1_g00004.1, Sme2.5_04981.1_g00003.1, Sme2.5_04982.1_g00004.1, Sme2.5_04982.1_g00005.1, Sme2.5_04983.1_g00001.1, Sme2.5_04996.1_g00003.1, Sme2.5_04997.1_g00003.1, Sme2.5_04997.1_g00007.1, Sme2.5_04999.1_g00002.1,
Sme2.5_04999.1_g00003.1, Sme2.5_05003.1_g00003.1, Sme2.5_05006.1_g00004.1, Sme2.5_05013.1_g00003.1, Sme2.5_05016.1_g00002.1, Sme2.5_05019.1_g00004.1, Sme2.5_05021.1_g00001.1, Sme2.5_05024.1_g00004.1, Sme2.5_05027.1_g00002.1, Sme2.5_05027.1_g00003.1, Sme2.5_05027.1_g00004.1, Sme2.5_05028.1_g00005.1, Sme2.5_05030.1_g00001.1, Sme2.5_05030.1_g00006.1, Sme2.5_05031.1_g00001.1, Sme2.5_05036.1_g00004.1, Sme2.5_05038.1_g00001.1, Sme2.5_05038.1_g00003.1, Sme2.5_05038.1_g00005.1, Sme2.5_05040.1_g00001.1, Sme2.5_05041.1_g00002.1, Sme2.5_05043.1_g00002.1, Sme2.5_05045.1_g00005.1, Sme2.5_05051.1_g00001.1, Sme2.5_05052.1_g00003.1,
Sme2.5_05052.1_g00004.1, Sme2.5_05052.1_g00005.1, Sme2.5_05054.1_g00001.1, Sme2.5_05066.1_g00003.1, Sme2.5_05066.1_g00006.1, Sme2.5_05067.1_g00001.1, Sme2.5_05067.1_g00005.1, Sme2.5_05072.1_g00002.1, Sme2.5_05072.1_g00005.1, Sme2.5_05073.1_g00002.1, Sme2.5_05075.1_g00001.1, Sme2.5_05075.1_g00004.1, Sme2.5_05082.1_g00001.1, Sme2.5_05086.1_g00002.1, Sme2.5_05086.1_g00004.1, Sme2.5_05092.1_g00005.1, Sme2.5_05092.1_g00007.1, Sme2.5_05093.1_g00003.1, Sme2.5_05096.1_g00002.1, Sme2.5_05104.1_g00004.1, Sme2.5_05104.1_g00005.1, Sme2.5_05105.1_g00004.1, Sme2.5_05106.1_g00003.1, Sme2.5_05108.1_g00003.1, Sme2.5_05115.1_g00002.1,
Sme2.5_05121.1_g00001.1, Sme2.5_05122.1_g00001.1, Sme2.5_05126.1_g00006.1, Sme2.5_05135.1_g00004.1, Sme2.5_05136.1_g00001.1, Sme2.5_05136.1_g00005.1, Sme2.5_05136.1_g00008.1, Sme2.5_05137.1_g00003.1, Sme2.5_05142.1_g00002.1, Sme2.5_05145.1_g00005.1, Sme2.5_05147.1_g00004.1, Sme2.5_05164.1_g00003.1, Sme2.5_05172.1_g00006.1, Sme2.5_05178.1_g00003.1, Sme2.5_05180.1_g00002.1, Sme2.5_05180.1_g00003.1, Sme2.5_05184.1_g00003.1, Sme2.5_05189.1_g00001.1, Sme2.5_05192.1_g00003.1, Sme2.5_05193.1_g00002.1, Sme2.5_05193.1_g00005.1, Sme2.5_05195.1_g00001.1, Sme2.5_05197.1_g00004.1, Sme2.5_05198.1_g00003.1, Sme2.5_05199.1_g00002.1,
Sme2.5_05199.1_g00003.1, Sme2.5_05200.1_g00002.1, Sme2.5_05200.1_g00003.1, Sme2.5_05201.1_g00003.1, Sme2.5_05201.1_g00004.1, Sme2.5_05202.1_g00001.1, Sme2.5_05203.1_g00003.1, Sme2.5_05207.1_g00006.1, Sme2.5_05213.1_g00003.1, Sme2.5_05214.1_g00001.1, Sme2.5_05216.1_g00004.1, Sme2.5_05218.1_g00007.1, Sme2.5_05221.1_g00004.1, Sme2.5_05222.1_g00003.1, Sme2.5_05222.1_g00004.1, Sme2.5_05225.1_g00005.1, Sme2.5_05230.1_g00005.1, Sme2.5_05232.1_g00003.1, Sme2.5_05233.1_g00007.1, Sme2.5_05234.1_g00004.1, Sme2.5_05236.1_g00005.1, Sme2.5_05238.1_g00001.1, Sme2.5_05238.1_g00004.1, Sme2.5_05242.1_g00003.1, Sme2.5_05245.1_g00005.1,
Sme2.5_05246.1_g00004.1, Sme2.5_05247.1_g00006.1, Sme2.5_05250.1_g00003.1, Sme2.5_05254.1_g00003.1, Sme2.5_05254.1_g00004.1, Sme2.5_05254.1_g00005.1, Sme2.5_05259.1_g00007.1, Sme2.5_05259.1_g00008.1, Sme2.5_05265.1_g00005.1, Sme2.5_05265.1_g00006.1, Sme2.5_05267.1_g00003.1, Sme2.5_05267.1_g00007.1, Sme2.5_05268.1_g00002.1, Sme2.5_05269.1_g00004.1, Sme2.5_05272.1_g00005.1, Sme2.5_05273.1_g00001.1, Sme2.5_05274.1_g00002.1, Sme2.5_05278.1_g00003.1, Sme2.5_05281.1_g00003.1, Sme2.5_05283.1_g00001.1, Sme2.5_05285.1_g00002.1, Sme2.5_05287.1_g00002.1, Sme2.5_05287.1_g00005.1, Sme2.5_05289.1_g00002.1, Sme2.5_05290.1_g00004.1
